Organism: Pluvianellus socialis. Proteins placed by automatic annotation (unreviewed entries).

Sub-pathway: xanthine from guanine
Step 1 of 1: guanine deaminase (EC 3.5.4.3). Genes: Gda (PLUSOC_R06730, A0A7L3DBW4)
  guanine + H2O + H(+) = xanthine + NH4(+) [RHEA:14665]

Pathway: guanine degradation (purine metabolism) in Pluvianellus socialis.
